Pathway: Carbapenem biosynthesis - Caproicibacter fermentans
KEGG pathway cfem00332
Organism: Caproicibacter fermentans (Prokaryotes > Bacteria > Clostridia > Caproicibacter)
The steps and any description are KEGG's general ones. This genome's genes are matched to them by orthology.
Class: Metabolism > Biosynthesis of other secondary metabolites

[Reactions]
  L-Glutamate => L-Glutamyl 5-phosphate. ATP + L-Glutamate <=> ADP + L-Glutamyl 5-phosphate (R00239, EC 2.7.2.11). Catalysed by glutamate 5-kinase: proB (HCR03_12540).
  L-Glutamyl 5-phosphate => L-Glutamate 5-semialdehyde. L-Glutamate 5-semialdehyde + Orthophosphate + NADP+ <=> L-Glutamyl 5-phosphate + NADPH + H+ (R03313, EC 1.2.1.41). Catalysed by glutamate-5-semialdehyde dehydrogenase: HCR03_12545.
